Gut microbiome atlas model msp_0930: beta-Alanine metabolism
Organism: unclassified Lachnospiraceae (metagenomic species pangenome msp_0930)
4 reactions.
The model file names no subsystems; reactions are grouped by the subsystem or pathway that their identifiers have in BiGG, VMH, KEGG or MetaCyc, so a group may be only a fragment of its pathway.

reaction | equation | compartment | EC | gene rule | PMID
rxn00653: beta-Aminopropion aldehyde:NAD+ oxidoreductase | H2O + NAD + 3-Aminopropanal -> NADH + 2 H+ + beta-Alanine | cytosol | 1.2.1.3 | - | -
rxn00659: L-Lysine:beta-alanine ligase (AMP-forming) | ATP + L-Lysine + beta-Alanine -> PPi + AMP + beta-Alanyl-L-lysine | cytosol | 6.3.2.11 | - | -
rxn00661: L-Arginine:beta-alanine ligase (AMP-forming) | ATP + L-Arginine + beta-Alanine -> PPi + AMP + beta-Alanyl-L-arginine | cytosol | 6.3.2.11 | - | -
rxn01791: (R)-Pantoate:beta-alanine ligase (AMP-forming) | ATP + beta-Alanine + Pantoate -> PPi + AMP + PAN | cytosol | 6.3.2.1 | - | -